Activation of the mRNA upon binding of the cap-binding complex and eIFs, and subsequent binding to 43S

Organism: Drosophila melanogaster
Source: Reactome R-DME-72662

Inferred computationally, by protein orthology, from the curated human pathway; names of forms and residue numbers follow that pathway's proteins.

References, PMID: 592399, 9732867, 641056, 6853548

Part of: Cap-dependent Translation Initiation
Contains the pathways:
- Translation initiation complex formation

Steps in order:

Step 1. Release of eIF4E from the inactive eIF4E:4E-BP complex
eIF4E:4E-BP → EIF4E (eIF4E1) + Thor
Takes place in: cytosol
Where:
  eIF4E:4E-BP = complex of EIF4E (eIF4E1), Thor
References, PMID: 7935836
Followed by: step 2

Step 2. Formation of the cap-binding eIF4F complex
EIF4E (eIF4E1) + EIF4G1 + eIF4A subunits complex → eIF4F
Takes place in: cytosol
Where:
  eIF4A subunits complex = complex of EIF4A1, EIF4A2
  eIF4F = complex of EIF4E (eIF4E1), EIF4G1, eIF4A subunits complex
References, PMID: 8449919

Genes (sub-pathways included) (57): CG4612, RpL40, RpS10b, RpS11, RpS12, RpS13, RpS14a, RpS14b, RpS15, RpS15Aa, RpS16, RpS17, RpS18, RpS19a, RpS2, RpS20, RpS21, RpS23, RpS24, RpS25, RpS26, RpS27, RpS28b, RpS29, RpS3, RpS3A, RpS4, RpS5a, RpS5b, RpS6, RpS7, RpS8, RpS9, Thor, eIF1A, eIF2alpha, eIF2beta, eIF2gamma, eIF3a, eIF3b, eIF3c, eIF3d1, eIF3e, eIF3f1, eIF3g1, eIF3h, eIF3i, eIF3j, eIF3k, eIF3l, eIF3m, eIF4A, eIF4E1, eIF4G1, eIF4H1, pAbp, sta